A KEGG organism pathway
Organism: Pseudomonas monteilii SB3078 (Prokaryotes > Bacteria > other Gammaproteobacteria > Pseudomonas)
The steps and any description are KEGG's general ones. This genome's genes are matched to them by orthology.

## Reaction sequence 1
1) Benzoate => (1R,6S)-1,6-Dihydroxycyclohexa-2,4-diene-1-carboxylate. Benzoate + NADH + H+ + Oxygen <=> (1R,6S)-1,6-Dihydroxycyclohexa-2,4-diene-1-carboxylate + NAD+ (R05621, EC 1.14.12.10). Catalysed by benzoate/toluate 1,2-dioxygenase subunit alpha: X969_13175; benzoate/toluate 1,2-dioxygenase subunit beta: X969_13170; benzoate/toluate 1,2-dioxygenase reductase component: X969_13165.
2) (1R,6S)-1,6-Dihydroxycyclohexa-2,4-diene-1-carboxylate => Catechol. (1R,6S)-1,6-Dihydroxycyclohexa-2,4-diene-1-carboxylate + NAD+ <=> Catechol + NADH + CO2 + H+ (R00813, EC 1.3.1.25). Catalysed by dihydroxycyclohexadiene carboxylate dehydrogenase: benD (X969_13160).
3) New starting compound: Toluate => cis-1,2-Dihydroxy-4-methylcyclohexa-3,5-diene-1-carboxylate. Toluate + Oxygen + NADH + H+ <=> cis-1,2-Dihydroxy-4-methylcyclohexa-3,5-diene-1-carboxylate + NAD+ (R05290, EC 1.14.12.-). Catalysed by benzoate/toluate 1,2-dioxygenase subunit alpha: X969_13175; benzoate/toluate 1,2-dioxygenase subunit beta: X969_13170; benzoate/toluate 1,2-dioxygenase reductase component: X969_13165.
4) cis-1,2-Dihydroxy-4-methylcyclohexa-3,5-diene-1-carboxylate => 4-Methylcatechol. cis-1,2-Dihydroxy-4-methylcyclohexa-3,5-diene-1-carboxylate + NAD+ <=> 4-Methylcatechol + CO2 + NADH + H+ (R05292, EC 1.3.1.67). Catalysed by dihydroxycyclohexadiene carboxylate dehydrogenase: benD.
5) New starting compound: o-Toluate => 1,2-Dihydroxy-6-methylcyclohexa-3,5-dienecarboxylate. o-Toluate + Oxygen + NADH + H+ <=> 1,2-Dihydroxy-6-methylcyclohexa-3,5-dienecarboxylate + NAD+ (R05428, EC 1.14.12.-). Catalysed by benzoate/toluate 1,2-dioxygenase subunit alpha: X969_13175; benzoate/toluate 1,2-dioxygenase subunit beta: X969_13170; benzoate/toluate 1,2-dioxygenase reductase component: X969_13165.
6) 1,2-Dihydroxy-6-methylcyclohexa-3,5-dienecarboxylate => 2,3-Dihydroxytoluene. 1,2-Dihydroxy-6-methylcyclohexa-3,5-dienecarboxylate + NAD+ <=> 2,3-Dihydroxytoluene + NADH + CO2 + H+ (R05314, EC 1.3.1.68). Catalysed by dihydroxycyclohexadiene carboxylate dehydrogenase: benD.
7) New starting compound: m-Methylbenzoate => 1,6-Dihydroxy-5-methylcyclohexa-2,4-dienecarboxylate. m-Methylbenzoate + NADH + Oxygen + H+ <=> 1,6-Dihydroxy-5-methylcyclohexa-2,4-dienecarboxylate + NAD+ (R05665, EC 1.14.12.-). Catalysed by benzoate/toluate 1,2-dioxygenase subunit alpha: X969_13175; benzoate/toluate 1,2-dioxygenase subunit beta: X969_13170; benzoate/toluate 1,2-dioxygenase reductase component: X969_13165.
8) 1,6-Dihydroxy-5-methylcyclohexa-2,4-dienecarboxylate => 2,3-Dihydroxytoluene. 1,6-Dihydroxy-5-methylcyclohexa-2,4-dienecarboxylate + NAD+ <=> 2,3-Dihydroxytoluene + CO2 + NADH + H+ (R05309, EC 1.3.1.-). Catalysed by dihydroxycyclohexadiene carboxylate dehydrogenase: benD.

## Reaction sequence 2
1) p-Cumate => cis-2,3-Dihydroxy-2,3-dihydro-p-cumate. p-Cumate + Oxygen + NADH + H+ <=> cis-2,3-Dihydroxy-2,3-dihydro-p-cumate + NAD+ (R05247, EC 1.14.12.25). Catalysed by p-cumate 2,3-dioxygenase subunit alpha: X969_10845; p-cumate 2,3-dioxygenase subunit beta: X969_10850; p-cumate 2,3-dioxygenase ferredoxin component: X969_10865; p-cumate 2,3-dioxygenase ferredoxin reductase component: X969_10840.
2) cis-2,3-Dihydroxy-2,3-dihydro-p-cumate => 2,3-Dihydroxy-p-cumate. cis-2,3-Dihydroxy-2,3-dihydro-p-cumate + NAD+ <=> 2,3-Dihydroxy-p-cumate + NADH + H+ (R05240, EC 1.3.1.58). Catalysed by 2,3-dihydroxy-2,3-dihydro-p-cumate dehydrogenase: X969_10860.
3) 2,3-Dihydroxy-p-cumate => 2-Hydroxy-3-carboxy-6-oxo-7-methylocta-2,4-dienoate. 2,3-Dihydroxy-p-cumate + Oxygen <=> 2-Hydroxy-3-carboxy-6-oxo-7-methylocta-2,4-dienoate (R05248, EC 1.13.11.-). Catalysed by 2,3-dihydroxy-p-cumate/2,3-dihydroxybenzoate 3,4-dioxygenase: X969_10855.
4) 2-Hydroxy-3-carboxy-6-oxo-7-methylocta-2,4-dienoate => 2-Hydroxy-6-oxo-7-methylocta-2,4-dienoate. 2-Hydroxy-3-carboxy-6-oxo-7-methylocta-2,4-dienoate <=> 2-Hydroxy-6-oxo-7-methylocta-2,4-dienoate + CO2 (R05377, EC 4.1.1.-). Catalysed by HCOMODA/2-hydroxy-3-carboxy-muconic semialdehyde decarboxylase: X969_10870.
5) 2-Hydroxy-6-oxo-7-methylocta-2,4-dienoate => 2-Hydroxy-2,4-pentadienoate + 2-Methylpropanoate. 2-Hydroxy-6-oxo-7-methylocta-2,4-dienoate + H2O <=> 2-Methylpropanoate + 2-Hydroxy-2,4-pentadienoate (R05364, EC 3.7.1.-). Catalysed by HOMODA hydrolase: X969_10880.

## Reaction sequence 3
1) p-Cymene => p-Cumic alcohol. p-Cymene + Oxygen + 2 Reduced ferredoxin + 2 H+ <=> p-Cumic alcohol + 2 Oxidized ferredoxin + H2O (R05266, EC 1.14.15.25). Catalysed by p-cymene methyl-monooxygenase: X969_10820; p-cymene methyl-monooxygenase electron transfer component: X969_10825.
2) p-Cumic alcohol => 4-Isopropylbenzaldehyde. p-Cumic alcohol + NAD+ <=> 4-Isopropylbenzaldehyde + NADH + H+ (R05232). Catalysed by p-cumic alcohol dehydrogenase: X969_10810.
3) 4-Isopropylbenzaldehyde => p-Cumate. 4-Isopropylbenzaldehyde + NAD+ + H2O <=> p-Cumate + NADH + H+ (R05235, EC 1.2.1.29). Catalysed by p-cumic aldehyde dehydrogenase: X969_10815.

## Further reactions
  2-Hydroxy-2,4-pentadienoate => 4-Hydroxy-2-oxopentanoate. 2-Hydroxy-2,4-pentadienoate + H2O <=> 4-Hydroxy-2-oxopentanoate (R02601, EC 4.2.1.80). Catalysed by 2-keto-4-pentenoate hydratase: X969_10885, X969_10960.
  4-Hydroxy-2-oxopentanoate => Pyruvate + Acetaldehyde. Acetaldehyde + Pyruvate <=> 4-Hydroxy-2-oxopentanoate (R00750, EC 4.1.3.39). Catalysed by 4-hydroxy 2-oxovalerate aldolase: X969_10895, X969_10970.
  Acetaldehyde <=> Acetyl-CoA. Acetaldehyde + CoA + NAD+ <=> Acetyl-CoA + NADH + H+ (R00228, EC 1.2.1.10). Catalysed by acetaldehyde dehydrogenase: X969_10890, X969_10965.
  2-Hydroxy-5-methyl-cis,cis-muconate <=> 2-Oxo-5-methyl-cis-muconate (R05389, EC 5.3.2.6). Catalysed by 4-oxalocrotonate tautomerase: X969_15010.
  Toluate => cis-1,2-Dihydroxy-4-methylcyclohexa-3,5-diene-1-carboxylate. Toluate + Oxygen + NADPH + H+ <=> cis-1,2-Dihydroxy-4-methylcyclohexa-3,5-diene-1-carboxylate + NADP+ (R05291, EC 1.14.12.-). Catalysed by benzoate/toluate 1,2-dioxygenase subunit alpha: X969_13175; benzoate/toluate 1,2-dioxygenase subunit beta: X969_13170; benzoate/toluate 1,2-dioxygenase reductase component: X969_13165.
  cis-1,2-Dihydroxy-4-methylcyclohexa-3,5-diene-1-carboxylate => 4-Methylcatechol. cis-1,2-Dihydroxy-4-methylcyclohexa-3,5-diene-1-carboxylate + NADP+ <=> 4-Methylcatechol + CO2 + NADPH + H+ (R05293, EC 1.3.1.67). Catalysed by dihydroxycyclohexadiene carboxylate dehydrogenase: benD.
  2,3-Dihydroxytoluene => 2-Hydroxy-6-keto-2,4-heptadienoate. 2,3-Dihydroxytoluene + Oxygen <=> 2-Hydroxy-6-keto-2,4-heptadienoate (R04089, EC 1.13.11.-). Catalysed by 3-methylcatechol 2,3-dioxygenase: X969_10955.
  2-Hydroxy-6-keto-2,4-heptadienoate => 2-Hydroxy-2,4-pentadienoate. 2-Hydroxy-2,4-pentadienoate + Acetate <=> 2-Hydroxy-6-keto-2,4-heptadienoate + H2O (R05138, EC 3.7.1.25). Catalysed by 2-hydroxy-6-oxohepta-2,4-dienoate hydrolase: X969_10925.

Name of this pathway: Xylene degradation - Pseudomonas monteilii SB3078
KEGG pathway pmon00622
Class: Metabolism > Xenobiotics biodegradation and metabolism

## Modules complete in this genome
  Cumate degradation, p-cumate => 2-oxopent-4-enoate + 2-methylpropanoate (M00539)
  Cymene degradation, p-cymene => p-cumate (M00419)
  Benzoate degradation, benzoate => catechol / methylbenzoate => methylcatechol (M00551)
